MapMan bin: DNA damage response > nucleotide excision repair (NER) > multi-functional TFIIh complex > core module > subunit TFB4
Species: Gossypium hirsutum
Database: MapMan bin assignment (PLAZA 5.0)
Identifier: 14.6.3.2.6
Parent bin: DNA damage response > nucleotide excision repair (NER) > multi-functional TFIIh complex > core module

Genes assigned to this bin (2):
- Gohir.A05G234600
- Gohir.D05G236900
